Organism: Daucus carota
Source: MapMan bin assignment (PLAZA 5.0)

Genes assigned to this bin (1):
- DCAR_022907

MapMan bin: Cell cycle organisation > mitosis and meiosis > sister chromatid separation > cohesin regulator complex > component SMC3/TTN7
Identifier: 13.3.4.1.2
Parent bin: Cell cycle organisation > mitosis and meiosis > sister chromatid separation > cohesin regulator complex
